5-phospho-alpha-D-ribose 1-diphosphate biosynthesis in Sulfurisoma sediminicola

Class: Metabolic intermediate biosynthesis. Proteins placed by automatic annotation (unreviewed entries).

Sub-pathway: 5-phospho-alpha-D-ribose 1-diphosphate from D-ribose 5-phosphate (route I)
Step 1 of 1: ribose-phosphate diphosphokinase (EC 2.7.6.1). Genes: prs (DFR35_0481, A0A497XNG5)
  D-ribose 5-phosphate + ATP = 5-phospho-alpha-D-ribose 1-diphosphate + AMP + H(+) [RHEA:15609]
